Organism: Desulfovibrio legallii. Proteins placed by automatic annotation (unreviewed entries).

Sub-pathway: protein N(6)-(lipoyl)lysine from octanoyl-[acyl-carrier-protein]
Step 2 of 2: lipoyl synthase (EC 2.8.1.8); lipoyl(octanoyl) transferase (EC 2.3.1.181). Genes: lipB (SAMN05192586_102195, A0A1G7J5K0), lipA (EB812_09355, A0A6H3F7R6)
  [[Fe-S] cluster scaffold protein carrying a second [4Fe-4S](2+) cluster] + N(6)-octanoyl-L-lysyl-[protein] + 2 oxidized [2Fe-2S]-[ferredoxin] + 2 S-adenosyl-L-methionine + 4 H(+) = [[Fe-S] cluster scaffold protein] + N(6)-[(R)-dihydrolipoyl]-L-lysyl-[protein] + 4 Fe(3+) + 2 hydrogen sulfide + 2 5'-deoxyadenosine + 2 L-methionine + 2 reduced [2Fe-2S]-[ferredoxin] [RHEA:16585]
  octanoyl-[ACP] + L-lysyl-[protein] = N(6)-octanoyl-L-lysyl-[protein] + holo-[ACP] + H(+) [RHEA:17665]

Pathway: protein lipoylation via endogenous pathway (protein modification) in Desulfovibrio legallii.
